# Secondary metabolism > phenolics > flavonoid biosynthesis > isoflavonoids

Organism: Citrus clementina
Source: MapMan bin assignment (PLAZA 5.0)

Secondary metabolism > phenolics > flavonoid biosynthesis > isoflavonoids > isoflavone synthase (7):
- Ciclev10033441m.g
- LOC18044278 (3,9-dihydroxypterocarpan 6A-monooxygenase)
- LOC18044274 (cytochrome P450 93A3)
- LOC18048154 (licodione synthase)
- LOC18048151 (licodione synthase)
- LOC18044273 (cytochrome P450 93A3)
- LOC18044275 (cytochrome P450 93A2)

Identifier: 9.2.2.9
Parent bin: Secondary metabolism > phenolics > flavonoid biosynthesis
Child terms with annotated genes: Secondary metabolism > phenolics > flavonoid biosynthesis > isoflavonoids > isoflavone synthase (7)
